Porphyrin metabolism - Winogradskyella sp. PG-2
KEGG pathway win00860
Organism: Winogradskyella sp. PG-2 (Prokaryotes > Bacteria > Bacteroidota > Winogradskyella)
Genes are placed on KEGG's reference pathway by orthology. The organism may not use every step.
Class: Metabolism > Metabolism of cofactors and vitamins

[Heme biosynthesis, plants and bacteria, glutamate => heme (module M00121, complete in this genome)]
1. L-Glutamate => L-Glutamyl-tRNA(Glu). tRNA(Glu) + L-Glutamate + ATP <=> L-Glutamyl-tRNA(Glu) + Diphosphate + AMP (R05578, EC 6.1.1.17). Catalysed by glutamyl-tRNA synthetase: WPG_1325.
2. L-Glutamyl-tRNA(Glu) => (S)-4-Amino-5-oxopentanoate. L-Glutamyl-tRNA(Glu) + NADPH + H+ <=> (S)-4-Amino-5-oxopentanoate + tRNA(Glu) + NADP+ (R04109, EC 1.2.1.70). Catalysed by glutamyl-tRNA reductase: WPG_1439.
3. (S)-4-Amino-5-oxopentanoate => 5-Aminolevulinate. 5-Aminolevulinate <=> (S)-4-Amino-5-oxopentanoate (R02272, EC 5.4.3.8). Catalysed by glutamate-1-semialdehyde 2,1-aminomutase: WPG_0663, WPG_0827.
4. 5-Aminolevulinate => Porphobilinogen. 2 5-Aminolevulinate <=> Porphobilinogen + 2 H2O (R00036, EC 4.2.1.24). Catalysed by porphobilinogen synthase: WPG_1426.
5. Porphobilinogen => Hydroxymethylbilane. 4 Porphobilinogen + H2O <=> Hydroxymethylbilane + 4 Ammonia (R00084, EC 2.5.1.61). Catalysed by hydroxymethylbilane synthase: WPG_1438.
6. Hydroxymethylbilane => Uroporphyrinogen III. Hydroxymethylbilane <=> Uroporphyrinogen III + H2O (R03165, EC 4.2.1.75). Catalysed by uroporphyrinogen-III synthase: WPG_1671.
7. Uroporphyrinogen III => Coproporphyrinogen III. Uroporphyrinogen III <=> Coproporphyrinogen III + 4 CO2 (R03197, EC 4.1.1.37). Catalysed by uroporphyrinogen decarboxylase: WPG_1436.
8. Coproporphyrinogen III => Protoporphyrinogen IX. Coproporphyrinogen III + Oxygen <=> Protoporphyrinogen IX + 2 CO2 + 2 H2O (R03220, EC 1.3.3.3). Catalysed by coproporphyrinogen III oxidase: WPG_1431.
9. Protoporphyrinogen IX => Protoporphyrin. Protoporphyrinogen IX + 3 Acceptor <=> Protoporphyrin + 3 Reduced acceptor (R12605, EC 1.3.99.-). Catalysed by protoporphyrinogen IX oxidase: WPG_1446.
10. Protoporphyrin => Heme. Protoporphyrin + Fe2+ <=> Heme + 2 H+ (R00310, EC 4.98.1.1). Catalysed by protoporphyrin/coproporphyrin ferrochelatase: WPG_1443.

[Siroheme biosynthesis, glutamyl-tRNA => siroheme (module M00846, partly present)]
1. L-Glutamyl-tRNA(Glu) => (S)-4-Amino-5-oxopentanoate. Reaction R04109 (WPG_1439), as in step 2 of module M00121.
2. (S)-4-Amino-5-oxopentanoate => 5-Aminolevulinate. Reaction R02272 (WPG_0663, WPG_0827), as in step 3 of module M00121.
3. 5-Aminolevulinate => Porphobilinogen. Reaction R00036 (WPG_1426), as in step 4 of module M00121.
4. Porphobilinogen => Hydroxymethylbilane. Reaction R00084 (WPG_1438), as in step 5 of module M00121.
5. Hydroxymethylbilane => Uroporphyrinogen III. Reaction R03165 (WPG_1671), as in step 6 of module M00121.
6. Uroporphyrinogen III => Precorrin 2. 2 S-Adenosyl-L-methionine + Uroporphyrinogen III <=> 2 S-Adenosyl-L-homocysteine + Precorrin 2 (R03194, EC 2.1.1.107). Catalysed by uroporphyrin-III C-methyltransferase: WPG_0732.
7. Precorrin 2 => Sirohydrochlorin. Precorrin 2 + NAD+ <=> Sirohydrochlorin + NADH + H+ (R03947, EC 1.3.1.76). Catalysed by precorrin-2 dehydrogenase: WPG_0731.
8. Sirohydrochlorin => Siroheme. Reaction R02864. No gene is listed for this step.

[Further reactions]
Cob(II)yrinate a,c diamide => Adenosyl cobyrinate a,c diamide. 2 ATP + 2 Cob(II)yrinate a,c diamide + [Reduced NADPH---hemoprotein reductase] <=> 2 Triphosphate + 2 Adenosyl cobyrinate a,c diamide + [Oxidized NADPH---hemoprotein reductase] (R12184, EC 2.5.1.17). Catalysed by cob(I)alamin adenosyltransferase: WPG_0194.
Coproporphyrin III => Fe-coproporphyrin III. Fe-coproporphyrin III + 2 H+ <=> Coproporphyrin III + Fe2+ (R11329, EC 4.99.1.9). Catalysed by protoporphyrin/coproporphyrin ferrochelatase: WPG_1443.
Cob(I)yrinate a,c diamide => Adenosyl cobyrinate a,c diamide. Cob(I)yrinate a,c diamide + ATP <=> Adenosyl cobyrinate a,c diamide + Triphosphate (R05220, EC 2.5.1.17). Catalysed by cob(I)alamin adenosyltransferase: WPG_0194.
Uroporphyrinogen I => Coproporphyrinogen I. Uroporphyrinogen I <=> Coproporphyrinogen I + 4 CO2 (R04972, EC 4.1.1.37). Catalysed by uroporphyrinogen decarboxylase: WPG_1436.
Protoporphyrin => Magnesium protoporphyrin. ATP + Protoporphyrin + Magnesium cation + H2O <=> ADP + Orthophosphate + Magnesium protoporphyrin + 2 H+ (R03877, EC 6.6.1.1). Catalysed by magnesium chelatase subunit I: WPG_2548.
Heme => Heme O. Heme + H2O + trans,trans-Farnesyl diphosphate <=> Heme O + Diphosphate (R07411, EC 2.5.1.141). Catalysed by heme o synthase: WPG_0887.
Heme O => Heme A. Heme O + H2O + 2 Acceptor <=> Heme A + 2 Reduced acceptor (R07412, EC 1.17.99.9). Catalysed by heme a synthase: WPG_0294.
Cob(I)alamin => Cobamide coenzyme. ATP + Cob(I)alamin <=> Triphosphate + Cobamide coenzyme (R01492, EC 2.5.1.17). Catalysed by cob(I)alamin adenosyltransferase: WPG_0194.
Cobinamide => Adenosyl cobinamide. ATP + Cobinamide <=> Triphosphate + Adenosyl cobinamide (R07268, EC 2.5.1.17). Catalysed by cob(I)alamin adenosyltransferase: WPG_0194.

[Modules complete in this genome]
Heme biosynthesis, plants and bacteria, glutamate => heme (M00121)
